# Coenzyme metabolism > thiamine pyrophosphate biosynthesis > hydroxymethylpyrimidine diphosphate biosynthesis > thiamine monophosphate phosphatase (Th2)

Organism: Avicennia marina
Source: MapMan bin assignment (PLAZA 5.0)

Genes assigned to this bin (2):
- MSTRG.12516
- MSTRG.8171

Identifier: 7.2.1.3
Parent bin: Coenzyme metabolism > thiamine pyrophosphate biosynthesis > hydroxymethylpyrimidine diphosphate biosynthesis
